A KEGG organism pathway
Organism: Henckelia pumila (Eukaryotes > Plants > Eudicots > African violet family)
The steps and any description are KEGG's general ones. This genome's genes are matched to them by orthology.
Only part of this genome's gene assignments is listed here.

Reaction sequence 1 (genes listed for only part of it):
1) 5-Phospho-alpha-D-ribose 1-diphosphate <=> 1-(5-Phospho-D-ribosyl)-ATP. 1-(5-Phospho-D-ribosyl)-ATP + Diphosphate <=> ATP + 5-Phospho-alpha-D-ribose 1-diphosphate (R01071, EC 2.4.2.17). Catalysed by ATP phosphoribosyltransferase: 140861613, 140861615.
2) 1-(5-Phospho-D-ribosyl)-ATP => Phosphoribosyl-AMP. 1-(5-Phospho-D-ribosyl)-ATP + H2O <=> Phosphoribosyl-AMP + Diphosphate (R04035, EC 3.6.1.31). Catalysed by phosphoribosyl-AMP cyclohydrolase / phosphoribosyl-ATP pyrophosphohydrolase: 140881445.
3) Phosphoribosyl-AMP => 5-(5-Phospho-D-ribosylaminoformimino)-1-(5-phosphoribosyl)-imidazole-4-carboxamide. Phosphoribosyl-AMP + H2O <=> 5-(5-Phospho-D-ribosylaminoformimino)-1-(5-phosphoribosyl)-imidazole-4-carboxamide (R04037, EC 3.5.4.19). Catalysed by phosphoribosyl-AMP cyclohydrolase / phosphoribosyl-ATP pyrophosphohydrolase: 140881445.
4) 5-(5-Phospho-D-ribosylaminoformimino)-1-(5-phosphoribosyl)-imidazole-4-carboxamide <=> N-(5'-Phospho-D-1'-ribulosylformimino)-5-amino-1-(5''-phospho-D-ribosyl)-4-imidazolecarboxamide (R04640, EC 5.3.1.16). Catalysed by phosphoribosylformimino-5-aminoimidazole carboxamide ribotide isomerase: 140891327.
5) N-(5'-Phospho-D-1'-ribulosylformimino)-5-amino-1-(5''-phospho-D-ribosyl)-4-imidazolecarboxamide => D-erythro-1-(Imidazol-4-yl)glycerol 3-phosphate. N-(5'-Phospho-D-1'-ribulosylformimino)-5-amino-1-(5''-phospho-D-ribosyl)-4-imidazolecarboxamide + L-Glutamine <=> D-erythro-1-(Imidazol-4-yl)glycerol 3-phosphate + 1-(5'-Phosphoribosyl)-5-amino-4-imidazolecarboxamide + L-Glutamate (R04558, EC 4.3.2.10). Catalysed by imidazole glycerol-phosphate synthase: 140879995.
6) D-erythro-1-(Imidazol-4-yl)glycerol 3-phosphate => 3-(Imidazol-4-yl)-2-oxopropyl phosphate. Reaction R03457.
7) 3-(Imidazol-4-yl)-2-oxopropyl phosphate <=> L-Histidinol phosphate. L-Histidinol phosphate + 2-Oxoglutarate <=> 3-(Imidazol-4-yl)-2-oxopropyl phosphate + L-Glutamate (R03243, EC 2.6.1.9). Catalysed by histidinol-phosphate aminotransferase: 140864826.
8) L-Histidinol phosphate => L-Histidinol. Reaction R03013.
9) L-Histidinol => L-Histidinal. Reaction R03012.
10) L-Histidinal => L-Histidine. Reaction R01163.

Further reactions:
* L-Glutamate + L-Cysteine => gamma-L-Glutamyl-L-cysteine. ATP + L-Glutamate + L-Cysteine <=> ADP + Orthophosphate + gamma-L-Glutamyl-L-cysteine (R00894, EC 6.3.2.2). Catalysed by glutamate---cysteine ligase: 140871250.
* Imidazole-4-acetaldehyde => Imidazole-4-acetate. Imidazole-4-acetaldehyde + NAD+ + H2O <=> Imidazole-4-acetate + NADH + H+ (R04065, EC 1.2.1.3). Catalysed by aldehyde dehydrogenase (NAD+): 140875015, 140881863, 140891274; aldehyde dehydrogenase family 7 member A1: 140880941.
* Carnosine => beta-Alanyl-N(pi)-methyl-L-histidine. S-Adenosyl-L-methionine + Carnosine <=> S-Adenosyl-L-homocysteine + beta-Alanyl-N(pi)-methyl-L-histidine (R02144, EC 2.1.1.22). Catalysed by carnosine N-methyltransferase: 140892045.

The pathway described above: Histidine metabolism - Henckelia pumila
KEGG pathway hpum00340
Class: Metabolism > Amino acid metabolism
